# Alanine, aspartate and glutamate metabolism - Microbulbifer harenosus CGMCC 1.13584
KEGG pathway mhau00250
Organism: Microbulbifer harenosus CGMCC 1.13584
The steps and any description are KEGG's general ones. This genome's genes are matched to them by orthology.
Only part of this genome's gene assignments is listed here.
Class: Metabolism > Amino acid metabolism

Reactions:
- (S)-1-Pyrroline-5-carboxylate <=> L-Glutamate. (S)-1-Pyrroline-5-carboxylate + NAD+ + 2 H2O <=> L-Glutamate + NADH + H+ (R00707, EC 1.2.1.88). Catalysed by RHH-type transcriptional regulator, proline utilization regulon repressor / proline dehydrogenase / delta 1-pyrroline-5-carboxylate dehydrogenase: putA (ACONUD_06205).
- (S)-1-Pyrroline-5-carboxylate <=> L-Glutamate. (S)-1-Pyrroline-5-carboxylate + NADP+ + 2 H2O <=> L-Glutamate + NADPH + H+ (R00708, EC 1.2.1.88). Catalysed by RHH-type transcriptional regulator, proline utilization regulon repressor / proline dehydrogenase / delta 1-pyrroline-5-carboxylate dehydrogenase: putA.
